Organism: Gluconobacter oxydans 621H. Proteins placed by automatic annotation (unreviewed entries).

Member: ribonucleoside-diphosphate reductase (EC 1.17.4.1). Genes: GOX1994 (Q5FPG6), GOX1993 (Q5FPG7)
  a 2'-deoxyribonucleoside 5'-diphosphate + [thioredoxin]-disulfide + H2O = a ribonucleoside 5'-diphosphate + [thioredoxin]-dithiol [RHEA:23252]

Pathway: DNA replication (genetic information processing) in Gluconobacter oxydans 621H.
